Malonyl-CoA biosynthesis in Bradyrhizobium daqingense

Class: Lipid metabolism. Proteins placed by automatic annotation (unreviewed entries).

Sub-pathway: malonyl-CoA from acetyl-CoA
Step 1 of 1: biotin carboxylase (EC 6.3.4.14). Genes: IQ17_02690 (A0A562LFV9)
  N(6)-biotinyl-L-lysyl-[protein] + hydrogencarbonate + ATP = N(6)-carboxybiotinyl-L-lysyl-[protein] + ADP + phosphate + H(+) [RHEA:13501]
Step 1 of 1: acetyl-CoA carboxytransferase (EC 2.1.3.15). Genes: accA (IQ17_05008, A0A562KXJ5), accD (IQ17_02115, A0A562LJF7)
  N(6)-carboxybiotinyl-L-lysyl-[protein] + acetyl-CoA = N(6)-biotinyl-L-lysyl-[protein] + malonyl-CoA [RHEA:54728]
